A KEGG organism pathway
Organism: Ascochyta rabiei (Eukaryotes > Fungi > Ascomycetes > Dothideomycetes)
The steps and any description are KEGG's general ones. This genome's genes are matched to them by orthology.

[Reactions]
* Dolichyl phosphate D-mannose + [Protein]-L-serine <=> Dolichyl phosphate + G13027 (R07620, EC 2.4.1.109). Catalysed by dolichyl-phosphate-mannose-protein mannosyltransferase: EKO05_0002249, EKO05_0004241, EKO05_0008765.
* GDP-D-mannose + G13027 <=> GDP + G10737 (R09300, EC 2.4.1.-). Catalysed by alpha 1,2-mannosyltransferase: EKO05_0009185.
* GDP-D-mannose + G10737 <=> GDP + G10842 (R09301, EC 2.4.1.-). Catalysed by alpha 1,2-mannosyltransferase: EKO05_0009185.

Name of this pathway: Other types of O-glycan biosynthesis - Ascochyta rabiei
KEGG pathway arab00514
Class: Metabolism > Glycan biosynthesis and metabolism
